L-asparagine biosynthesis in Klebsiella terrigena

Class: Amino-acid biosynthesis. Proteins placed by automatic annotation (unreviewed entries).

Sub-pathway: L-asparagine from L-aspartate (ammonia route)
Step 1 of 1: aspartate--ammonia ligase (EC 6.3.1.1). Genes: asnA (NCTC9997_06026, A0A6D1SFZ1)
  L-aspartate + NH4(+) + ATP = L-asparagine + AMP + diphosphate + H(+) [RHEA:11372]
